Shigella flexneri STEFF_12
==========================

Carbohydrate-active enzymes of this genome, by CAZy family (locus or protein name [GenBank protein]).
Taxonomy ID: 623
Lineage: cellular organisms; Bacteria; Pseudomonadati; Pseudomonadota; Gammaproteobacteria; Enterobacterales; Enterobacteriaceae; Shigella
Glycoside Hydrolases (GH) in 48 proteins; GlycosylTransferases (GT) in 40 proteins; Carbohydrate Esterases (CE) in 5 proteins; Carbohydrate-Binding Modules (CBM) in 9 proteins

GH1
  HUZ41_09795 (BglA) [ULI54806.1]
  HUZ41_14340 (BglB) [ULI55628.1]
  HUZ41_08890 (AscB) [ULI54642.1]
GH2
  HUZ41_19170 (LacZ) [ULI56465.1]
  HUZ41_10825 (EbgA) [ULI54990.1]
  HUZ41_02615 (UidA) [ULI53528.1]
GH3
  HUZ41_06210 (BglX) [ULI54158.1]
  HUZ41_24025 (NagZ) [ULI57333.1]
GH4
  HUZ41_03240 (CelF) [ULI53638.1]
  HUZ41_16310 (MelA) [ULI55961.1]
GH8
  HUZ41_13090 (BcsZ) [ULI55408.1]
GH13
  HUZ41_13320 (MalS) [ULI55448.1]
  HUZ41_16925 (TreC) [ULI56074.1]
  HUZ41_04770 (AmyA) [ULI53917.1]
GH23
  HUZ41_17490 (SltY) [ULI56170.1]
  HUZ41_10190 (MltC) [ULI54875.1]
  HUZ41_00405 (EmtA) [ULI53161.1]
  HUZ41_08250 (MltF) [ULI54536.1]
GH23+CBM50+CBM50
  HUZ41_18590 (MltD) [ULI56365.1]
GH24
  HUZ41_01415 (RrrD) [ULI53330.1]
  HUZ41_05140 [ULI53985.1]
  HUZ41_21815 (RrrD) [ULI56927.1]
  HUZ41_23330 [ULI57210.1]
  HUZ41_04065 [ULI53794.1]
  HUZ41_20345 (RrrD) [ULI56673.1]
GH25
  HUZ41_06055 [ULI54130.1]
GH31
  HUZ41_15095 (YihQ) [ULI55751.1]
  HUZ41_13720 (YicI) [ULI55522.1]
GH37
  HUZ41_13030 (TreF) [ULI55396.1]
  HUZ41_00435 (TreA) [ULI53166.1]
GH38
  HUZ41_21390 (MngB) [ULI56854.1]
GH63
  HUZ41_10845 (YgjK) [ULI54994.1]
GH65
  HUZ41_01095 (YcjT) [ULI53280.1]
GH73
  HUZ41_23900 (FlgJ) [ULI57308.1]
GH77
  HUZ41_12515 (MalQ) [ULI55299.1]
GH102
  HUZ41_09400 (MltA) [ULI54737.1]
GH103
  HUZ41_08815 (MltB) [ULI54628.1]
GH186
  HUZ41_23740 (MdoG) [ULI57276.1]
  HUZ41_01790 (OpgD) [ULI53395.1]
GHnc
  HUZ41_13970 (EtgA) [ULI55560.1]
  HUZ41_13315 [ULI55447.1]
  HUZ41_24685 [ULI57643.1]
  HUZ41_25345 [ULI57767.1]
  HUZ41_23975 (YceG) [ULI57323.1]
GT2
  HUZ41_23745 (MdoH) [ULI57277.1]
  HUZ41_13100 (BcsA) [ULI55410.1]
  HUZ41_13525 (WaaH) [ULI55486.1]
  HUZ41_06830 (ArnC) [ULI54272.1]
  HUZ41_05840 (WcaE) [ULI54091.1]
  HUZ41_19250 [ULI56479.1]
  HUZ41_05860 (WcaA) [ULI54095.1]
  HUZ41_05730 [ULI54070.1]
GT4
  HUZ41_24455 [ULI57603.1]
  HUZ41_05720 [ULI54068.1]
  HUZ41_13565 [ULI55494.1]
  HUZ41_13590 [ULI55499.1]
  HUZ41_05815 (WcaI) [ULI54087.1]
  HUZ41_05715 [ULI54067.1]
  HUZ41_05785 (WcaL) [ULI54081.1]
GT5
  HUZ41_12575 (GlgA) [ULI55310.1]
GT8
  HUZ41_13570 [ULI55495.1]
  HUZ41_13580 (WaaO) [ULI55497.1]
GT9
  HUZ41_13595 (RfaQ) [ULI55500.1]
  HUZ41_13550 (RfaF) [ULI55491.1]
  HUZ41_13555 (RfaC) [ULI55492.1]
GT19
  HUZ41_18440 (LpxB) [ULI56342.1]
GT20
  HUZ41_04370 (OtsA) [ULI53847.1]
GT26
  HUZ41_14700 (RffM) [ULI55689.1]
GT28
  HUZ41_18000 (MurG) [ULI56259.1]
GT30
  HUZ41_13600 (WaaA) [ULI55501.1]
GT35
  HUZ41_12570 (GlgP) [ULI55309.1]
  HUZ41_12520 (MalP) [ULI55300.1]
GT51
  HUZ41_18275 (MrcB) [ULI56310.1]
  HUZ41_08045 (PbpC) [ULI54498.1]
  HUZ41_11475 (MtgA) [ULI55107.1]
  HUZ41_12415 (MrcA) [ULI55280.1]
GT56
  HUZ41_14690 (RffT) [ULI55687.1]
GT83
  HUZ41_06845 (ArnT) [ULI54275.1]
GT119
  HUZ41_20900 (MrdB) [ULI56772.1]
  HUZ41_17995 (FtsW) [ULI56258.1]
GT120
  HUZ41_14695 (WzyE) [ULI55688.1]
GT121
  HUZ41_13560 (RfaL) [ULI55493.1]
GTnc
  HUZ41_20515 (NrfB) [ULI56704.1]
  HUZ41_05850 (WcaC) [ULI54093.1]
CE8
  HUZ41_21595 [ULI56887.1]
CE9
  HUZ41_21090 (NagA) [ULI56800.1]
  HUZ41_11115 (NagA) [ULI55043.1]
CE11
  HUZ41_18030 (LpxC) [ULI56265.1]
CEnc
  HUZ41_03235 (ChbG) [ULI53637.1]
CBM5+CBM5+CBM5+CBM5+CBM5+GH18
  HUZ41_12125 (ChiA) [ULI55224.1]
CBM34+GH13
  HUZ41_19445 (MalZ) [ULI56513.1]
CBM48+GH13
  HUZ41_12585 (GlgX) [ULI55312.1]
  HUZ41_12590 (GlgB) [ULI55313.1]
CBM50
  HUZ41_09610 [ULI54770.1]
  HUZ41_08645 (KbP) [ULI54598.1]
  HUZ41_03865 (MepM) [ULI53759.1]
  HUZ41_09025 (NlpD) [ULI54668.1]